A KEGG organism pathway
Organism: Paenibacillus dendritiformis (Prokaryotes > Bacteria > Bacilli > Paenibacillus)
Genes are placed on KEGG's reference pathway by orthology. The organism may not use every step.
Only part of this genome's gene assignments is listed here.

Reaction sequence 1:
(1) Pyruvate + Thiamin diphosphate => 2-(alpha-Hydroxyethyl)thiamine diphosphate. Pyruvate + Thiamin diphosphate <=> 2-(alpha-Hydroxyethyl)thiamine diphosphate + CO2 (R00014, EC 1.2.4.1). Catalysed by pyruvate dehydrogenase E1 component subunit alpha: pdhA (QJQ58_04995); pyruvate dehydrogenase E1 component subunit beta: QJQ58_05000.
(2) 2-(alpha-Hydroxyethyl)thiamine diphosphate + Enzyme N6-(lipoyl)lysine <=> [Dihydrolipoyllysine-residue acetyltransferase] S-acetyldihydrolipoyllysine + Thiamin diphosphate (R03270, EC 1.2.4.1). Catalysed by pyruvate dehydrogenase E1 component subunit alpha: pdhA; pyruvate dehydrogenase E1 component subunit beta: QJQ58_05000.
(3) [Dihydrolipoyllysine-residue acetyltransferase] S-acetyldihydrolipoyllysine <=> Acetyl-CoA + Enzyme N6-(dihydrolipoyl)lysine. Acetyl-CoA + Enzyme N6-(dihydrolipoyl)lysine <=> CoA + [Dihydrolipoyllysine-residue acetyltransferase] S-acetyldihydrolipoyllysine (R02569, EC 2.3.1.12). Catalysed by pyruvate dehydrogenase E2 component (dihydrolipoyllysine-residue acetyltransferase): QJQ58_05005, QJQ58_17540.
  Alternative to steps 1-3: Pyruvate => Acetyl-CoA. Pyruvate + CoA + NAD+ <=> Acetyl-CoA + CO2 + NADH + H+ (R00209, EC 1.2.1.104). Catalysed by pyruvate dehydrogenase E1 component subunit alpha: pdhA; pyruvate dehydrogenase E1 component subunit beta: QJQ58_05000; dihydrolipoyl dehydrogenase: lpdA (QJQ58_03745), lpdA (QJQ58_05010), lpdA (QJQ58_17535); pyruvate dehydrogenase E2 component (dihydrolipoyllysine-residue acetyltransferase): QJQ58_05005, QJQ58_17540. Alternatively: 2 Reduced ferredoxin + Acetyl-CoA + CO2 + 2 H+ <=> 2 Oxidized ferredoxin + Pyruvate + CoA (R01196, EC 1.2.7.1, 1.2.7.11). Catalysed by pyruvate ferredoxin oxidoreductase alpha subunit: QJQ58_13890; pyruvate ferredoxin oxidoreductase gamma subunit: QJQ58_13895; 2-oxoglutarate/2-oxoacid ferredoxin oxidoreductase subunit alpha: QJQ58_11050; 2-oxoglutarate/2-oxoacid ferredoxin oxidoreductase subunit beta: QJQ58_11045.
(4) Enzyme N6-(dihydrolipoyl)lysine <=> Enzyme N6-(lipoyl)lysine. Enzyme N6-(dihydrolipoyl)lysine + NAD+ <=> Enzyme N6-(lipoyl)lysine + NADH + H+ (R07618, EC 1.8.1.4). Catalysed by dihydrolipoyl dehydrogenase: lpdA.

Reaction sequence 2:
(1) Acetyl-CoA <=> Acetyl phosphate. Acetyl-CoA + Orthophosphate <=> CoA + Acetyl phosphate (R00230, EC 2.3.1.8). Catalysed by putative phosphotransacetylase: QJQ58_07165, QJQ58_11035.
(2) Acetyl phosphate <=> Acetate. ATP + Acetate <=> ADP + Acetyl phosphate (R00315, EC 2.7.2.1). Catalysed by acetate kinase: QJQ58_04435.

Reaction sequence 3:
(1) Phosphoenolpyruvate + CO2 => Oxaloacetate. Orthophosphate + Oxaloacetate <=> H2O + Phosphoenolpyruvate + CO2 (R00345, EC 4.1.1.31). Catalysed by phosphoenolpyruvate carboxylase: ppc (QJQ58_25955).
(2) Oxaloacetate <=> (S)-Malate. (S)-Malate + NAD+ <=> Oxaloacetate + NADH + H+ (R00342, EC 1.1.1.37). Catalysed by malate dehydrogenase: mdh (QJQ58_00695), mdh (QJQ58_02920).

Further reactions:
  Pyruvate <=> Phosphoenolpyruvate. ATP + Pyruvate + Orthophosphate <=> AMP + Phosphoenolpyruvate + Diphosphate (R00206, EC 2.7.9.1). Catalysed by pyruvate, orthophosphate dikinase: ppdK (QJQ58_29815).
  Phosphoenolpyruvate => Pyruvate. ATP + Pyruvate <=> ADP + Phosphoenolpyruvate (R00200, EC 2.7.1.40). Catalysed by pyruvate kinase: pyk (QJQ58_00650).
  Acetyl-CoA + Formate <=> Pyruvate. Acetyl-CoA + Formate <=> CoA + Pyruvate (R00212, EC 2.3.1.54). Catalysed by formate C-acetyltransferase: pflB (QJQ58_03200).
  Acetate <=> Acetyl adenylate. ATP + Acetate <=> Diphosphate + Acetyl adenylate (R00316, EC 6.2.1.1). Catalysed by acetyl-CoA synthetase: acsA (QJQ58_12340).
  Acetyl adenylate <=> Acetyl-CoA. Acetyl adenylate + CoA <=> AMP + Acetyl-CoA (R00236, EC 6.2.1.1). Catalysed by acetyl-CoA synthetase: acsA.
  Acetyl-CoA => Acetoacetyl-CoA. 2 Acetyl-CoA <=> CoA + Acetoacetyl-CoA (R00238, EC 2.3.1.9). Catalysed by acetyl-CoA C-acetyltransferase: QJQ58_08180, QJQ58_15995.
  Acetyl-CoA => (S)-Malate. (S)-Malate + CoA <=> Acetyl-CoA + H2O + Glyoxylate (R00472, EC 2.3.3.9). Catalysed by malate synthase: aceB (QJQ58_27590).
  (S)-Malate <=> Pyruvate. (S)-Malate + NAD+ <=> Pyruvate + CO2 + NADH + H+ (R00214, EC 1.1.1.38). Catalysed by malate dehydrogenase (oxaloacetate-decarboxylating): QJQ58_05675, QJQ58_13850.
  Acetyl-CoA => Malonyl-CoA. ATP + Acetyl-CoA + HCO3- <=> ADP + Orthophosphate + Malonyl-CoA (R00742, EC 6.4.1.2). Catalysed by acetyl-CoA carboxylase, biotin carboxylase subunit: accC (QJQ58_03620), QJQ58_07000; acetyl-CoA carboxylase carboxyl transferase subunit alpha: accA (QJQ58_00645); acetyl-CoA carboxylase carboxyl transferase subunit beta: accD (QJQ58_00640).
  Acetyl-CoA => alpha-Isopropylmalate. alpha-Isopropylmalate + CoA <=> Acetyl-CoA + 3-Methyl-2-oxobutanoic acid + H2O (R01213, EC 2.3.3.13). Catalysed by 2-isopropylmalate synthase: cimA (QJQ58_01230), QJQ58_27195, QJQ58_29225.
  Oxaloacetate <=> Phosphoenolpyruvate. ATP + Oxaloacetate <=> ADP + Phosphoenolpyruvate + CO2 (R00341, EC 4.1.1.49). Catalysed by phosphoenolpyruvate carboxykinase (ATP): pckA (QJQ58_13655).
  Phosphoenolpyruvate => Pyruvate. Nucleoside triphosphate + Pyruvate <=> NDP + Phosphoenolpyruvate (R02320, EC 2.7.1.40). Catalysed by pyruvate kinase: pyk.
  (S)-Malate <=> Fumarate. (S)-Malate <=> Fumarate + H2O (R01082, EC 4.2.1.2). Catalysed by fumarate hydratase, class I: QJQ58_00740; fumarate hydratase, class II: fumC (QJQ58_10300).
  (S)-Malate <=> Oxaloacetate. (S)-Malate + FAD <=> Oxaloacetate + FADH2 (R01257, EC 1.1.5.4). Catalysed by malate dehydrogenase (quinone): mqo (QJQ58_23045).
  (S)-Lactate <=> Pyruvate. (S)-Lactate + NAD+ <=> Pyruvate + NADH + H+ (R00703, EC 1.1.1.27). Catalysed by L-lactate dehydrogenase: QJQ58_10960.
  Acetaldehyde <=> Acetyl-CoA. Acetaldehyde + CoA + NAD+ <=> Acetyl-CoA + NADH + H+ (R00228, EC 1.2.1.10). Catalysed by acetaldehyde dehydrogenase (acetylating): QJQ58_07160, QJQ58_27380; acetaldehyde dehydrogenase / alcohol dehydrogenase: adhE (QJQ58_03195); acetaldehyde dehydrogenase: QJQ58_25350.
  Acetaldehyde <=> Acetate. Acetaldehyde + NAD+ + H2O <=> Acetate + NADH + H+ (R00710, EC 1.2.1.3). Catalysed by aldehyde dehydrogenase (NAD+): QJQ58_08105, QJQ58_15405.
  Ethanol <=> Acetaldehyde. Ethanol + NAD+ <=> Acetaldehyde + NADH + H+ (R00754, EC 1.1.1.1). Catalysed by S-(hydroxymethyl)glutathione dehydrogenase / alcohol dehydrogenase: QJQ58_10270; acetaldehyde dehydrogenase / alcohol dehydrogenase: adhE.
  (R)-S-Lactoylglutathione => (R)-Lactate. (R)-S-Lactoylglutathione + H2O <=> Glutathione + (R)-Lactate (R01736, EC 3.1.2.6). Catalysed by hydroxyacylglutathione hydrolase: QJQ58_16475.
  (R)-S-Lactoylglutathione <=> Methylglyoxal. (R)-S-Lactoylglutathione <=> Glutathione + Methylglyoxal (R02530, EC 4.4.1.5). Catalysed by lactoylglutathione lyase: QJQ58_06965, QJQ58_29120.

Name of this pathway: Pyruvate metabolism - Paenibacillus dendritiformis
KEGG pathway pdy00620
Class: Metabolism > Carbohydrate metabolism

Modules complete in this genome:
  Phosphate acetyltransferase-acetate kinase pathway, acetyl-CoA => acetate (M00579)
  CAM (Crassulacean acid metabolism), dark (M00168)
  Pyruvate oxidation, pyruvate => acetyl-CoA (M00307)
